Organism: Danio rerio

Inferred computationally, by protein orthology, from the curated human pathway; names of forms and residue numbers follow that pathway's proteins.

Steps, following the curated links (steps without a link are placed after those that make their inputs):

Step 1. Conversion of palmitic acid to palmitoyl-CoA
PALM + CoA-SH + ATP -> AMP + PPi + PALM-CoA + H2O
Compartment: cytosol
Catalyst: ACSL1,3,5,6 [endoplasmic reticulum membrane], long-chain fatty acid-CoA ligase activity (EC 6.2.1.3)
Where:
  PALM = hexadecanoate
  CoA-SH = coenzyme A(4-)
  PALM-CoA = palmitoyl-CoA(4-)
  ACSL1,3,5,6 = any of Homologues of ACSL1, acsl3b, ACSL5
  Homologues of ACSL1 = any of acsl1a, ACSL1
References, PMID: 17379924, 10548543, 17681178
Followed by: step 2

Step 2. ELOVL3,6,7 elongate PALM-CoA and Mal-CoA to 3OOD-CoA
Mal-CoA + H+ + PALM-CoA -> 3OOD-CoA + CO2 + CoA-SH
Compartment: cytosol
Catalyst: ELOVL3,6,7 [endoplasmic reticulum membrane], fatty acid elongase activity (EC 2.3.1.199)
Where:
  Mal-CoA = malonyl-CoA(5-)
  3OOD-CoA = 3-oxooctadecanoyl-CoA(4-)
  ELOVL3,6,7 = any of elovl6l, ELOVL6, elovl7a
References, PMID: 19505953, 21959040, 20937905
Followed by: step 3

Step 3. HSD17B3,12 hydrogenates 3OOD-CoA to 3HODC-CoA
3OOD-CoA + NADPH + H+ -> NADP+ + 3HODC-CoA
Compartment: cytosol
Catalyst: HSD17B3,12 [endoplasmic reticulum membrane], very-long-chain 3-oxoacyl-CoA reductase activity (EC 1.1.1.330)
Where:
  3HODC-CoA = 3-hydroxyoctadecanoyl-CoA(4-)
  HSD17B3,12 = any of HSD17B12 (hsd17b12a), hsd17b3
References, PMID: 12482854, 8075637
Followed by: step 4

Step 4. PTPLs dehydrate VLC3HA-CoA to VLCTDA-CoA
VLC3HA-CoA -> 2,3-TE-CoA + H2O
Compartment: cytosol
Catalyst: PTPLs [endoplasmic reticulum membrane], 3-hydroxyacyl-CoA dehydratase activity (EC 4.2.1.150, 4.2.1.74)
Where:
  VLC3HA-CoA = (R)-3-hydroxyacyl-CoA(4-)
  2,3-TE-CoA = 2,3-trans-enoyl CoA(4-)
  PTPLs = any of hacd1, hacd2, hacd3, hacd4
References, PMID: 18554506
Followed by: step 5

Step 5. TECR,TECRL dehydrogenate TOD-CoA to ST-CoA
NADPH + H+ + TOD-CoA -> ST-CoA + NADP+
Compartment: cytosol
Catalyst: TECR [endoplasmic reticulum membrane], very-long-chain fatty acyl-CoA dehydrogenase activity (EC 1.3.8.9)
Where:
  TOD-CoA = trans-2-octadecenoyl-CoA(4-)
  ST-CoA = stearoyl-CoA(4-)
References, PMID: 12482854
Leads on, in another pathway, to: SCD desaturates ST-CoA to OLE-CoA

Step 6. ACSL3,4 ligate CoA to AA to form AA-CoA
AA + CoA-SH + ATP -> AMP + AA-CoA + PPi + H2O
Compartment: cytosol
Catalyst: ACSL3,4 [endoplasmic reticulum membrane], long-chain fatty acid-CoA ligase activity (EC 6.2.1.3)
Where:
  AA = arachidonate
  AA-CoA = arachidonoyl-CoA(4-)
  ACSL3,4 = any of acsl4a, acsl3b
References, PMID: 11889465, 18003621, 12525535
Followed by: step 7

Step 7. ELOVL1,2,3,5 elongate AA-CoA and Mal-CoA to 3ODCT-CoA
Mal-CoA + AA-CoA + H+ -> 3ODCT-CoA + CO2 + CoA-SH
Compartment: cytosol
Catalyst: ELOVL1,2,3,5 [endoplasmic reticulum membrane], fatty acid elongase activity (EC 2.3.1.199)
Where:
  3ODCT-CoA = (7Z,10Z,13Z,16Z)-3-oxodocosatetraenoyl-CoA(4-)
  ELOVL1,2,3,5 = any of elovl1b, ELOVL2, elovl6l, ELOVL5
References, PMID: 12371743, 20937905

Step 8. ELOVL7 elongates ICS-CoA and Mal-CoA to 3ODC-CoA
ICS-CoA + Mal-CoA + H+ -> CO2 + CoA-SH + 3ODC-CoA
Compartment: cytosol
Catalyst: elovl7a [endoplasmic reticulum membrane], fatty acid elongase activity (EC 2.3.1.199)
Where:
  ICS-CoA = icosanoyl-CoA(4-)
  3ODC-CoA = 3-oxodocosanoyl-CoA(4-)
References, PMID: 19826053

Step 9. ACSBG1,2 ligates CoA-SH to VLCFA, forming VLCFA-CoA
VLCFA + CoA-SH + ATP -> VLCFA-CoA + AMP + PPi
Compartment: cytosol
Catalyst: ACSBG1, very long-chain fatty acid-CoA ligase activity
Where:
  VLCFA = very long-chain fatty acid anion
  VLCFA-CoA = very long-chain fatty acyl-CoA(4-)
References, PMID: 16371355, 10954726, 12975357

Step 10. ACSF3 ligates CoA-SH to VLCFA
ATP + VLCFA + CoA -> VLCFA-CoA + PPi + AMP
Compartment: mitochondrial matrix
Catalyst: Homologues of ACSF3, very long-chain fatty acid-CoA ligase activity
Where:
  CoA = coenzyme A(4-)
  Homologues of ACSF3 = any of ACSF3
References, PMID: 17762044

Genes (22): A0A286YB23, A0A2R8QA86, E7F2S8, F1QDA6, acsbg1, acsf3, acsl1a, acsl3b, acsl4a, acsl5, elovl1b, elovl2, elovl5, elovl6, elovl6l, elovl7a, hacd1, hacd2, hacd3, hacd4, hsd17b12a, hsd17b3

Pathway: Synthesis of very long-chain fatty acyl-CoAs
Reactome R-DRE-75876; GO: long-chain fatty-acyl-CoA biosynthetic process (GO:0035338)

Parent pathway: Fatty acyl-CoA biosynthesis

References, PMID: 16564093, 24753812, 22984005